LOC107798398 targets
Nicotiana tabacum, PlantRegMap

Genes with the motif in their promoter (651):
LOC107829134, LOC107818408, LOC107798386, LOC107812167, LOC107782622, LOC107790615, TRNAI-AAU, LOC107781457, LOC107815211, LOC107776869, LOC107802967, LOC107765368, LOC107798834, LOC107808642, LOC107760528, LOC107795981, LOC107775368, LOC107787296, LOC107810905, LOC107763570, LOC107767645, LOC107803496, LOC107810473, LOC107800153, LOC107781674,
LOC107784737, LOC107825384, LOC107765437, LOC107787178, LOC107759328, LOC107762871, LOC107798559, LOC107804742, LOC107828007, LOC107808922, LOC107817292, LOC107760369, LOC107803285, LOC107776196, LOC107783164, LOC107782930, LOC107807288, LOC107766276, LOC107803881, LOC107768121, LOC107798072, LOC107830175, LOC107787190, LOC107819174, LOC107818339,
LOC107784975, LOC107799202, LOC107767588, LOC107778868, LOC107811824, LOC107775245, LOC107791946, LOC107792134, LOC107813690, LOC107806182, LOC107822804, LOC107787141, LOC107817416, LOC107823447, LOC107759657, LOC107780586, LOC107761092, LOC107774231, LOC107778893, LOC107829593, LOC107761170, LOC107832425, LOC107814977, LOC107779066, LOC107792602,
LOC107802985, LOC107821686, LOC107815658, LOC107776321, LOC107804598, LOC107764199, LOC107800490, LOC107770113, LOC107791475, LOC107785958, LOC107800839, LOC107814253, LOC107788580, LOC107830082, LOC107817543, LOC107830954, LOC107816512, LOC107804125, LOC107816003, LOC107771187, LOC107762035, LOC107760287, LOC107812431, LOC107801058, LOC107819952,
LOC107762875, LOC107832621, LOC107771153, LOC107777420, LOC107795203, LOC107831691, LOC107772344, LOC107814923, LOC107781690, LOC107767861, LOC107808988, LOC107762564, LOC107802215, LOC107813792, LOC107769906, LOC107763513, LOC107794298, LOC107824576, LOC107794928, LOC107794413, LOC107802632, LOC107787485, LOC107769205, LOC107831435, LOC107780497,
LOC107776722, LOC107786490, LOC107818318, LOC107772926, LOC107760796, LOC107811957, LOC107790633, LOC107790012, LOC107769420, TRNAS-AGA, LOC107765944, LOC107765145, LOC107774972, LOC107782285, LOC107809557, LOC107767029, LOC107795381, LOC107794342, LOC107811574, LOC107785443, LOC107766803, LOC107770703, LOC107791685, LOC107780920, LOC107792508,
LOC107773102, LOC107771845, LOC107824318, LOC107822577, LOC107767159, LOC107823514, LOC107801000, LOC107825200, LOC107768862, LOC107830054, LOC107811287, LOC107819352, LOC107794937, LOC107809462, LOC107804812, LOC107812238, LOC107778470, LOC107776872, LOC107807090, LOC107761556, LOC107830821, LOC107821228, LOC107808672, LOC107815834, LOC107819735,
LOC107830520, LOC107815050, LOC107812524, LOC107794267, LOC107827420, LOC107803287, LOC107828605, LOC107799244, LOC107777155, LOC107827821, LOC107770678, LOC107809923, LOC107759873, LOC107811726, LOC107812108, LOC107783023, LOC107771110, LOC107818416, LOC107778858, LOC107813387, LOC107832805, LOC107803251, LOC107824985, LOC107829069, LOC107798437,
LOC107826441, LOC107778175, LOC107779373, LOC107778823, LOC107808416, LOC107782698, LOC107774265, LOC107762688, LOC107770415, LOC107800957, LOC107779315, LOC107785819, LOC107785635, LOC107776601, LOC107825749, LOC107820160, LOC107820721, LOC107787985, LOC107830226, LOC107811113, LOC107818711, LOC107816514, LOC107818545, LOC107760231, LOC107784679,
LOC107797872, LOC107792888, LOC107767889, LOC107794447, LOC107770238, LOC107802553, LOC107830448, LOC107770137, LOC107827386, LOC107805905, LOC107829683, LOC107806796, LOC107794399, LOC107824547, LOC107814345, LOC107795240, LOC107820120, LOC107812418, LOC107827304, LOC107767617, LOC107785035, LOC107766520, TRNAP-UGG, LOC107793897, LOC107791344,
LOC107830973, LOC107827807, LOC107826975, LOC107781214, LOC107766047, LOC107825515, LOC107819633, LOC107791363, LOC107763287, LOC107762714, LOC107771360, LOC107819606, LOC107793028, LOC107830878, LOC107810736, LOC107784555, LOC107808237, LOC107780492, LOC107771214, LOC107785623, LOC107823670, LOC107822630, LOC107773289, TRNAT-AGU, LOC107779031,
LOC107813371, LOC107762144, LOC107832174, LOC107831574, LOC107831252, LOC107773304, LOC107783845, LOC107763191, LOC107796400, LOC107790602, LOC107819584, LOC107825693, TRNAE-UUC, LOC107802955, LOC107781837, LOC107771727, LOC107793513, LOC107808589, LOC107788666, LOC107825386, LOC107802673, LOC107767026, LOC107811898, LOC107828153, LOC107805523,
LOC107759154, LOC107774737, LOC107801209, LOC107810007, LOC107832514, LOC107832423, LOC107813816, LOC107830469, LOC107820258, LOC107767464, LOC107810556, LOC107822457, LOC107788317, LOC107820060, LOC107805426, LOC107825757, LOC107823394, LOC107760187, LOC107830645, LOC107821609, LOC107792711, LOC107814630, LOC107777552, LOC107830637, LOC107802491,
LOC107820231, LOC107810722, LOC107828546, LOC107767110, LOC107794894, LOC107802796, LOC107798990, LOC107759305, LOC107805251, LOC107826622, LOC107800063, LOC107762919, LOC107761302, LOC107797242, LOC107776630, LOC107827488, LOC107777020, LOC107793504, LOC107776851, LOC107775311, LOC107766782, LOC107816063, LOC107798454, LOC107821072, LOC107771748,
LOC107808718, LOC107812751, LOC107800923, LOC107772468, LOC107826623, LOC107818085, LOC107825520, LOC107783086, LOC107823057, LOC107823402, LOC107784138, LOC107822207, LOC107827787, LOC107817660, LOC107780541, LOC107771972, LOC107805892, LOC107802315, LOC107832560, LOC107802559, LOC107761293, LOC107799226, LOC107771933, LOC107765992, LOC107807059,
LOC107830632, LOC107759628, LOC107798398, LOC107796181, LOC107788890, LOC107786520, LOC107769474, LOC107830430, LOC107782393, LOC107825174, LOC107809391, LOC107790812, LOC107795087, LOC107823548, LOC107778312, LOC107775006, LOC107831785, LOC107789910, LOC107820225, LOC107766136, LOC107821919, LOC107816289, LOC107812328, LOC107821067, LOC107827984,
LOC107826530, LOC107797047, LOC107768093, LOC107824623, LOC107805025, LOC107777897, LOC107798603, LOC107791239, LOC107796130, LOC107810006, LOC107769667, LOC107808979, LOC107812416, LOC107767956, LOC107784272, TRNAS-GCU, LOC107776783, LOC107820722, LOC107779565, LOC107825026, LOC107797862, LOC107785465, LOC107810369, orf103e, LOC107786400,
LOC107759666, LOC107827967, LOC107824181, LOC107814645, LOC107795779, LOC107831415, LOC107789385, LOC107797416, LOC107832733, LOC107768220, LOC107786521, LOC107820803, LOC107791536, LOC107826374, LOC107824866, LOC107800890, LOC107776343, LOC107820232, LOC107815179, LOC107763990, LOC107790575, LOC107766504, LOC107823620, LOC107763030, LOC107825522,
LOC107769149, LOC107765470, LOC107764258, LOC107830890, LOC107804615, LOC107774524, LOC107791847, LOC107815176, LOC107827680, LOC107782825, LOC107789455, LOC107796853, LOC107772885, LOC107831676, LOC107762966, LOC107817469, LOC107785069, LOC107766753, LOC107818623, LOC107821393, LOC107761334, LOC107783233, LOC107778260, LOC107777445, LOC107765501,
LOC107826994, LOC107809709, LOC107818877, LOC107800655, LOC107820749, LOC107765830, LOC107777811, LOC107823471, LOC107768173, LOC107788926, LOC107813794, LOC107817930, LOC107824390, LOC107781166, LOC107790829, LOC107784873, LOC107791674, LOC107759770, LOC107793735, LOC107765105, LOC107763474, LOC107767111, LOC107824059, LOC107782309, LOC107777626,
LOC107811789, LOC107780906, LOC107789343, LOC107805831, LOC107793688, LOC107792677, LOC107781196, LOC107770784, LOC107798609, LOC107790030, TRNAD-GUC, LOC107810257, LOC107789011, LOC107773763, LOC107809403, LOC107789169, LOC107824319, LOC107808040, LOC107788899, LOC107775035, LOC107774175, LOC107776314, LOC107772111, LOC107769965, LOC107814278,
LOC107796159, LOC107766287, LOC107771079, LOC107783495, LOC107825510, LOC107818551, LOC107769504, LOC107832729, LOC107828598, LOC107765365, LOC107826698, LOC107765006, LOC107812919, TRNAV-AAC, LOC107772377, LOC107831942, LOC107762223, LOC107819747, LOC107823183, LOC107826132, LOC107827713, LOC107831140, LOC107781572, LOC107786945, LOC107799891,
LOC107797291, LOC107782218, LOC107803024, LOC107808167, LOC107791677, LOC107793832, LOC107813105, LOC107774981, LOC107810078, LOC107788815, LOC107798946, LOC107821041, LOC107800803, LOC107801665, LOC107798348, LOC107761131, LOC107787386, LOC107780925, LOC107765118, LOC107761317, LOC107792230, LOC107765028, LOC107823585, LOC107787102, LOC107759922,
LOC107764919, LOC107802182, LOC107784411, LOC107815595, LOC107830678, LOC107766740, LOC107794804, LOC107803111, LOC107785549, LOC107760039, LOC107802123, TRNAR-CCU, LOC107822205, LOC107811831, LOC107775585, LOC107789325, LOC107827820, LOC107761597, LOC107788639, LOC107811998, LOC107800166, LOC107818651, LOC107759470, LOC107824252, LOC107791262,
LOC107825094, LOC107802223, LOC107788638, LOC107760731, LOC107816612, LOC107760590, LOC107769486, LOC107794898, LOC107828704, LOC107785570, LOC107781850, LOC107821168, LOC107823109, LOC107808756, LOC107768043, LOC107812727, LOC107829043, LOC107770445, LOC107771178, LOC107785275, LOC107805008, LOC107762631, LOC107799962, LOC107810353, LOC107801353,
LOC107818568, LOC107823178, LOC107819074, LOC107760752, LOC107805427, LOC107762876, LOC107807799, LOC107819232, LOC107762108, LOC107767501, LOC107791084, LOC107820952, LOC107802281, LOC107783435, LOC107766127, LOC107790833, LOC107760350, LOC107777861, LOC107829897, LOC107811822, LOC107767921, LOC107776874, LOC107767197, LOC107800832, LOC107800266,
LOC107827848
